Pathway: Efferocytosis - Rhizobium sullae
KEGG pathway rsul04148
Organism: Rhizobium sullae (Prokaryotes > Bacteria > Alphaproteobacteria > Rhizobium)
Genes are placed on KEGG's reference pathway by orthology. The organism may not use every step.
Class: Cellular Processes > Transport and catabolism

## Genes
- rocF (N2599_16440): arginase [K01476; EC 3.5.3.1]
- odc2 (N2599_15190): ornithine/lysine decarboxylase [K01581; EC 4.1.1.17]
- petA (N2599_11610): ubiquinol-cytochrome c reductase iron-sulfur subunit [K00411; EC 7.1.1.8]
